Ribosome - Antarcticirhabdus aurantiaca
KEGG pathway jav03010
Organism: Antarcticirhabdus aurantiaca (Prokaryotes > Bacteria > Alphaproteobacteria > Antarcticirhabdus)
The steps and any description are KEGG's general ones. This genome's genes are matched to them by orthology.
Class: Genetic Information Processing > Translation

## Genes
* rplA (OXU80_11620): large subunit ribosomal protein L1 [K02863]
* rplJ (OXU80_11625): large subunit ribosomal protein L10 [K02864]
* rplK (OXU80_11615): large subunit ribosomal protein L11 [K02867]
* rplN (OXU80_11720): large subunit ribosomal protein L14 [K02874]
* rplO (OXU80_11765): large subunit ribosomal protein L15 [K02876]
* rplP (OXU80_11705): large subunit ribosomal protein L16 [K02878]
* rplQ (OXU80_11795): large subunit ribosomal protein L17 [K02879]
* rplR (OXU80_11750): large subunit ribosomal protein L18 [K02881]
* rplB (OXU80_11685): large subunit ribosomal protein L2 [K02886]
* rplT (OXU80_20525): large subunit ribosomal protein L20 [K02887]
* rplU (OXU80_19145): large subunit ribosomal protein L21 [K02888]
* rplV (OXU80_11695): large subunit ribosomal protein L22 [K02890]
* rplX (OXU80_11725): large subunit ribosomal protein L24 [K02895]
* rpmA (OXU80_19150): large subunit ribosomal protein L27 [K02899]
* rpmB (OXU80_06605): large subunit ribosomal protein L28 [K02902]
* rpmC (OXU80_11710): large subunit ribosomal protein L29 [K02904]
* rplC (OXU80_11670): large subunit ribosomal protein L3 [K02906]
* rpmD (OXU80_11760): large subunit ribosomal protein L30 [K02907]
* rpmE (OXU80_07885): large subunit ribosomal protein L31 [K02909]
* rpmF (OXU80_17905): large subunit ribosomal protein L32 [K02911]
* rpmG (OXU80_13045): large subunit ribosomal protein L33 [K02913]
* rpmH (OXU80_00725): large subunit ribosomal protein L34 [K02914]
* rpmI (OXU80_20530): large subunit ribosomal protein L35 [K02916]
* ykgO (OXU80_09415): large subunit ribosomal protein L36 [K02919]
* rplD (OXU80_11675): large subunit ribosomal protein L4 [K02926]
* rplE (OXU80_11730): large subunit ribosomal protein L5 [K02931]
* rplL (OXU80_11630): large subunit ribosomal protein L7/L12 [K02935]
* rplI (OXU80_09540): large subunit ribosomal protein L9 [K02939]
* rpsA (OXU80_05760): small subunit ribosomal protein S1 [K02945]
* rpsK (OXU80_11785): small subunit ribosomal protein S11 [K02948]
* rpsL (OXU80_11645): small subunit ribosomal protein S12 [K02950]
* rpsM (OXU80_11780): small subunit ribosomal protein S13 [K02952]
* rpsN (OXU80_11735): small subunit ribosomal protein S14 [K02954]
* rpsO (OXU80_01960): small subunit ribosomal protein S15 [K02956]
* rpsP (OXU80_21350): small subunit ribosomal protein S16 [K02959]
* rpsQ (OXU80_11715): small subunit ribosomal protein S17 [K02961]
* rpsR (OXU80_09550): small subunit ribosomal protein S18 [K02963]
* rpsS (OXU80_11690): small subunit ribosomal protein S19 [K02965]
* rpsB (OXU80_11980): small subunit ribosomal protein S2 [K02967]
* rpsT (OXU80_23455): small subunit ribosomal protein S20 [K02968]
* rpsU (OXU80_08105): small subunit ribosomal protein S21 [K02970]
* rpsU (OXU80_08745): small subunit ribosomal protein S21 [K02970]
* rpsC (OXU80_11700): small subunit ribosomal protein S3 [K02982]
* rpsD (OXU80_10995): small subunit ribosomal protein S4 [K02986]
* rpsE (OXU80_11755): small subunit ribosomal protein S5 [K02988]
* rpsF (OXU80_09555): small subunit ribosomal protein S6 [K02990]
* rpsG (OXU80_11650): small subunit ribosomal protein S7 [K02992]
* rpsH (OXU80_11740): small subunit ribosomal protein S8 [K02994]
* rpsI (OXU80_15205): small subunit ribosomal protein S9 [K02996]
